Glycine, serine, alanine, and threonine metabolism in Psychrobacter alimentarius PAMC 27889
Subsystem of EMBL GEMs Psychrobacter alimentarius PAMC 27889, a genome-scale metabolic model of Psychrobacter alimentarius PAMC 27889. It holds 4 reactions and 3 genes.
The model file names no subsystems; reactions are grouped by the subsystem or pathway that their identifiers have in BiGG, VMH, KEGG or MetaCyc, so a group may be only a fragment of its pathway.

1. Glycine C acetyltransferase  irreversible, EC 2.3.1.37
   L-2-Amino-3-oxobutanoate + CoA → Acetyl-CoA + Glycine  (cytosol)
   Genes: kbl [WP_062843656_1]

2. HSDx, EC 1.1.1.3
   L-Homoserine + NAD+ ⇌ L-Aspartate 4-semialdehyde + H+ + NADH  (cytosol)
   Genes: A3K91_RS01645 [WP_062843722_1]

3. L-allo-Threonine Aldolase, EC 4.1.2.5
   L-Allo-threonine → Acetaldehyde + Glycine  (cytosol)
   Genes: glyA [WP_062843760_1]

4. Threonine aldolase, EC 4.1.2.5
   L-Threonine → Acetaldehyde + Glycine  (cytosol)
   Genes: glyA [WP_062843760_1]